L-methionine biosynthesis via de novo pathway in Shewanella algae

Class: Amino-acid biosynthesis. Proteins placed by automatic annotation (unreviewed entries).

Sub-pathway: L-homoserine from L-aspartate
Step 1 of 3: aspartate kinase (EC 2.7.2.4). Genes: lysC_1 (NCTC10738_02465, A0A380A9G7), lysC_2 (NCTC10738_03126, A0A380BFX1)
  L-aspartate + ATP = 4-phospho-L-aspartate + ADP [RHEA:23776]
Step 1 of 3: aspartate kinase (EC 2.7.2.4); homoserine dehydrogenase (EC 1.1.1.3). Genes: metL (NCTC10738_02279, A0A380A5E4), thrA (NCTC10738_02930, A0A380BG42)
  L-aspartate + ATP = 4-phospho-L-aspartate + ADP [RHEA:23776]
  L-homoserine + NAD(+) = L-aspartate 4-semialdehyde + NADH + H(+) [RHEA:15757]
  L-homoserine + NADP(+) = L-aspartate 4-semialdehyde + NADPH + H(+) [RHEA:15761]
Step 2 of 3: aspartate-semialdehyde dehydrogenase (EC 1.2.1.11). Genes: asd2 (NCTC10738_04307, A0A380C1A9)
  L-aspartate 4-semialdehyde + phosphate + NADP(+) = 4-phospho-L-aspartate + NADPH + H(+) [RHEA:24284]

Sub-pathway: L-methionine from L-homocysteine (MetE route)
Step 1 of 1: 5-methyltetrahydropteroyltriglutamate--homocysteine S-methyltransferase (EC 2.1.1.14). Genes: metE (NCTC10738_02647, A0A380AD66)
  5-methyltetrahydropteroyltri-L-glutamate + L-homocysteine = tetrahydropteroyltri-L-glutamate + L-methionine [RHEA:21196]

Sub-pathway: L-methionine from L-homocysteine (MetH route)
Step 1 of 1: methionine synthase (EC 2.1.1.13). Genes: metH (NCTC10738_00890, A0A379Z4R1)
  (6S)-5-methyl-5,6,7,8-tetrahydrofolate + L-homocysteine = (6S)-5,6,7,8-tetrahydrofolate + L-methionine [RHEA:11172]

Sub-pathway: O-succinyl-L-homoserine from L-homoserine
Step 1 of 1: homoserine O-succinyltransferase (EC 2.3.1.46). Genes: metA (NCTC10738_04513, A0A380C8B4)
  L-homoserine + succinyl-CoA = O-succinyl-L-homoserine + CoA [RHEA:22008]
